MapMan bin: Chromatin organisation
Species: Chenopodium quinoa
Database: MapMan bin assignment (PLAZA 5.0)
Identifier: 12
Child terms with annotated genes: Chromatin organisation > chromatin structure (93); Chromatin organisation > histone chaperone activities (39); Chromatin organisation > post-translational histone modification (256); Chromatin organisation > nucleosome remodeling (147); Chromatin organisation > DNA methylation (135); Chromatin organisation > organelle machinery (7)

Chromatin organisation > chromatin structure (93):
- LOC110725863 (histone H3.2)
- AUR62041312
- LOC110732263 (histone H4)
- LOC110737726 (histone H3.2)
- LOC110688471 (histone H2B-like)
- LOC110709992 (histone H2A, sperm-like)
- LOC110706993 (protein DEK-like)
- AUR62041370
- AUR62039337
- AUR62024033
- LOC110735129 (histone H4)
- LOC110700502 (histone H1.1-like)
- AUR62032238
- LOC110688470 (histone H2A-like)
- AUR62035132
- LOC110692703 (histone H3.3)
- AUR62043236
- LOC110722664 (high mobility group B protein 13-like)
- LOC110698351 (histone H2B-like)
- LOC110721325 (high mobility group B protein 9-like)
- LOC110722731 (histone H4)
- LOC110702136 (high mobility group B protein 7-like)
- LOC110707432 (histone H4)
- AUR62030687
- LOC110723485 (histone H3.3)
- LOC110738696 (high mobility group B protein 10-like)
- LOC110718229 (high mobility group B protein 10-like)
- LOC110722730 (histone H4)
- LOC110711752 (high mobility group B protein 15-like)
- AUR62021770
- AUR62043714
- AUR62026721
- LOC110689182 (histone H4)
- AUR62036140
- AUR62010814
- AUR62000782
- LOC110724702 (histone H3.3-like)
- AUR62015657
- AUR62012580
- AUR62032272
- AUR62005186
- LOC110734432 (probable histone H2A variant 3)
- LOC110684102 (histone H2B)
- LOC110736979 (histone H2AX)
- AUR62001829
- AUR62011145
- LOC110736179 (histone H3.2)
- AUR62041371
- AUR62026965
- LOC110703295 (probable histone H2A variant 3)
- AUR62011923
- LOC110688466 (histone H2B)
- AUR62013342
- AUR62036137
- LOC110709688 (histone H3.3-like)
- AUR62009616
- AUR62043610
- LOC110693455 (protein H2A.7-like)
- LOC110737725 (histone H3.2)
- LOC110703638 (high mobility group B protein 9-like)
- LOC110737724 (histone H3.2)
- AUR62019716
- LOC110724703 (histone H3.3-like)
- LOC110684104 (histone H2A-like)
- LOC110709858 (histone H3.3-like)
- AUR62005072
- LOC110730691 (histone H4)
- LOC110714901 (high mobility group B protein 15-like)
- LOC110688458 (histone H4)
- LOC110698707 (probable histone H2A variant 3)
- LOC110709857 (histone H3.3-like)
- LOC110726035 (histone H3.2)
- LOC110735128 (histone H4)
- AUR62006157
- AUR62009617
- LOC110719809 (high mobility group B protein 3-like)
- LOC110716300 (high mobility group B protein 7-like)
- AUR62026722
- AUR62019258
- LOC110724699 (histone H3.3)
- AUR62036331
- AUR62036139
- LOC110735497 (protein DEK)
- LOC110709951 (histone H2A-beta, sperm-like)
- LOC110693145 (probable histone H2A.3)
- AUR62020545
- LOC110684094 (histone H4)
- LOC110730690 (histone H4)
- AUR62007013
- LOC110709854 (histone H3.3)
- AUR62036408
- LOC110697797 (histone H2A, sperm-like)
- AUR62015631

Chromatin organisation > histone chaperone activities (39):
AUR62003471, AUR62006799, AUR62007718, AUR62008389, AUR62009821, AUR62009840, AUR62010041, AUR62011198, AUR62011989, AUR62017568, AUR62017778, AUR62017910, AUR62021710, AUR62032308, AUR62033014, AUR62038133, AUR62038152, LOC110682010, LOC110683085, LOC110684266, LOC110685597, LOC110686038, LOC110689621, LOC110692723, LOC110693996,
LOC110701051, LOC110705343, LOC110705513, LOC110710155, LOC110712956, LOC110713189, LOC110721057, LOC110723270, LOC110725571, LOC110725729, LOC110736383, LOC110736551, LOC110739231, LOC110740233

Chromatin organisation > post-translational histone modification (256):
AUR62007927, LOC110736125, AUR62044676, LOC110724645, LOC110701041, AUR62030025, LOC110728617, LOC110728743, AUR62025878, LOC110702096, LOC110712888, AUR62028153, LOC110694693, LOC110736623, AUR62037691, LOC110726512, AUR62004124, LOC110697713, LOC110701361, LOC110725148, AUR62018825, LOC110687937, AUR62011018, AUR62014507, LOC110706349,
AUR62032964, LOC110721889, LOC110705515, AUR62017897, LOC110731303, AUR62026672, AUR62014849, LOC110686232, LOC110681992, LOC110696238, AUR62019405, AUR62042253, LOC110713877, LOC110699244, LOC110728006, AUR62032297, LOC110734191, AUR62017918, LOC110707532, LOC110733098, LOC110690703, LOC110687916, LOC110716590, AUR62028722, AUR62032689,
AUR62015575, AUR62021902, AUR62038297, AUR62024312, AUR62029850, LOC110736525, LOC110724881, AUR62035568, LOC110682360, LOC110729392, LOC110683740, LOC110739852, AUR62023943, LOC110733034, LOC110704405, LOC110724807, LOC110694691, AUR62010712, LOC110731447, AUR62022066, AUR62011755, LOC110683809, LOC110700692, LOC110683016, AUR62008140,
LOC110713907, LOC110689861, AUR62025137, LOC110715288, LOC110706617, LOC110713649, LOC110726827, LOC110716831, AUR62033733, LOC110725520, LOC110732580, AUR62003112, LOC110682366, LOC110729857, LOC110727551, AUR62040522, AUR62006165, LOC110702435, AUR62002607, LOC110704759, LOC110736566, LOC110701293, LOC110713949, LOC110715831, LOC110715793,
LOC110705454, AUR62028738, AUR62008957, LOC110734039, LOC110714508, LOC110701490, LOC110726847, AUR62013717, LOC110736687, LOC110700529, LOC110721040, AUR62041415, AUR62021307, LOC110712632, LOC110711530, AUR62040579, LOC110709861, AUR62027898, LOC110724571, LOC110698095, LOC110710155, LOC110736139, AUR62023625, LOC110732606, LOC110729108,
LOC110700300, AUR62004964, LOC110712867, LOC110704930, AUR62006007, LOC110689314, AUR62015613, LOC110735512, AUR62011040, AUR62016247, LOC110702536, AUR62013148, LOC110705453, LOC110736560, LOC110728131, AUR62038028, LOC110682746, AUR62036959, LOC110689722, LOC110705544, LOC110723118, LOC110738901, LOC110734020, LOC110739872, LOC110705343,
LOC110738344, AUR62034154, LOC110702095, LOC110701197, LOC110737074, AUR62004834, AUR62000146, LOC110729067, AUR62005174, LOC110696543, AUR62002245, LOC110711397, LOC110688159, AUR62037096, AUR62019327, AUR62036308, LOC110707007, LOC110683574, LOC110714734, AUR62007179, LOC110710134, AUR62010670, AUR62010560, LOC110732992, LOC110684223,
LOC110735875, AUR62032194, AUR62000792, LOC110727603, AUR62019224, AUR62001503, AUR62010451, LOC110716391, AUR62017044, AUR62036210, LOC110687728, LOC110705602, LOC110700339, LOC110709663, AUR62010152, LOC110740235, LOC110697022, LOC110710184, LOC110734362, LOC110732524, LOC110700360, LOC110716390, AUR62038259, LOC110722246, LOC110737826,
LOC110737809, LOC110736371, AUR62043806, AUR62032150, AUR62038257, LOC110724828, LOC110730142, LOC110682019, LOC110704555, LOC110707539, LOC110726348, LOC110732787, LOC110692737, LOC110692256, LOC110726769, AUR62012746, LOC110701241, LOC110698423, AUR62015644, AUR62011852, LOC110693215, LOC110725305, AUR62022196, AUR62033386, AUR62030462,
LOC110693983, LOC110709799, LOC110734523, LOC110687882, LOC110730198, AUR62012756, AUR62012498, LOC110726790, AUR62036478, LOC110684359, AUR62014694, AUR62022067, AUR62019387, LOC110730121, LOC110717608, LOC110694504, LOC110698613, AUR62044434, AUR62024759, AUR62011051, AUR62032967, LOC110689343, LOC110739583, AUR62002135, AUR62019206,
LOC110729096, LOC110724705, LOC110701233, LOC110705135, LOC110724852, AUR62043520

Chromatin organisation > nucleosome remodeling (147):
- AUR62000174
- AUR62000629
- AUR62001062
- AUR62001416
- AUR62001872
- AUR62002096
- AUR62003495
- AUR62004810
- AUR62004889
- AUR62008335
- AUR62009671
- AUR62010013
- AUR62010041
- AUR62010168
- AUR62010905
- AUR62011043
- AUR62011755
- AUR62012112
- AUR62012463
- AUR62012780
- AUR62013169
- AUR62015152
- AUR62015795
- AUR62016120
- AUR62016547
- AUR62016963
- AUR62017783
- AUR62017817
- AUR62020910
- AUR62021421
- AUR62021764
- AUR62021875
- AUR62023537
- AUR62023666
- AUR62024095
- AUR62024511
- AUR62024823
- AUR62024855
- AUR62024946
- AUR62025878
- AUR62025931
- AUR62025956
- AUR62026877
- AUR62028214
- AUR62029578
- AUR62029628
- AUR62029629
- AUR62029850
- AUR62030288
- AUR62030289
- AUR62031587
- AUR62031804
- AUR62032365
- AUR62032392
- AUR62033420
- AUR62035129
- AUR62035171
- AUR62035629
- AUR62038085
- AUR62038161
- AUR62038849
- AUR62039766
- AUR62039837
- AUR62039843
- AUR62040387
- AUR62042408
- AUR62042659
- AUR62043806
- LOC110681879 (protein CHROMATIN REMODELING 19-like)
- LOC110683269 (protein CHROMATIN REMODELING 4-like)
- LOC110684026 (homeobox-DDT domain protein RLT2-like)
- LOC110687763 (FHA domain-containing protein FHA2-like)
- LOC110693565 (helicase-like transcription factor CHR28)
- LOC110693577 (TATA-binding protein-associated factor BTAF1-like)
- LOC110697022 (transcription initiation factor TFIID subunit 14b-like)
- LOC110697854 (armadillo repeat-containing protein LFR-like)
- LOC110698482 (SWI/SNF complex subunit SWI3D-like)
- LOC110698589 (protein CHROMATIN REMODELING 25-like)
- LOC110699628 (DNA repair protein RAD5A-like)
- LOC110699629 (DDT domain-containing protein PTM-like)
- LOC110700133 (DDT domain-containing protein DDB_G0282237-like)
- LOC110700160 (homeobox-DDT domain protein RLT2-like)
- LOC110700660 (DNA annealing helicase and endonuclease ZRANB3-like)
- LOC110700683 (uncharacterized LOC110700683)
- LOC110701278 (protein CHROMATIN REMODELING 24-like)
- LOC110701396 (protein CHROMATIN REMODELING 20-like)
- LOC110702132 (helicase-like transcription factor CHR28)
- LOC110704442 (E3 ubiquitin-protein ligase SHPRH-like)
- LOC110705067 (SWI/SNF complex subunit SWI3D-like)
- LOC110706841 (helicase-like transcription factor CHR28)
- LOC110706924 (transcriptional corepressor LEUNIG_HOMOLOG-like)
- LOC110707080 (actin-related protein 8-like)
- LOC110707341 (DNA helicase INO80-like)
- LOC110707577 (methyl-CpG-binding domain-containing protein 9-like)
- LOC110709727 (SWI/SNF complex component SNF12 homolog)
- LOC110711632 (protein PHOTOPERIOD-INDEPENDENT EARLY FLOWERING 1-like)
- LOC110711720 (putative SWI/SNF-related matrix-associated actin-dependent regulator of chromatin subfamily A member 3-like 1)
- LOC110711743 (putative SWI/SNF-related matrix-associated actin-dependent regulator of chromatin subfamily A member 3-like 1)
- LOC110711824 (DNA repair protein RAD16-like)
- LOC110712867 (transcription initiation factor TFIID subunit 14b-like)
- LOC110714011 (probable helicase CHR10)
- LOC110714156 (actin-related protein 7-like)
- LOC110714474 (ATP-dependent helicase BRM-like)
- LOC110715254 (ISWI chromatin-remodeling complex ATPase CHR17-like)
- LOC110715313 (actin-related protein 5-like)
- LOC110716168 (F-box protein At3g54460-like)
- LOC110716318 (helicase-like transcription factor CHR28)
- LOC110717571 (chromatin structure-remodeling complex protein BSH-like)
- LOC110719805 (bromodomain-containing protein DDB_G0270170-like)
- LOC110720806 (SWI/SNF complex subunit SWI3C-like)
- LOC110720944 (uncharacterized LOC110720944)
- LOC110721913 (SWR1 complex subunit 2-like)
- LOC110722805 (uncharacterized LOC110722805)
- LOC110724840 (uncharacterized LOC110724840)
- LOC110725207 (actin-related protein 7-like)
- LOC110726357 (uncharacterized LOC110726357)
- LOC110726387 (DNA annealing helicase and endonuclease ZRANB3-like)
- LOC110726713 (AT-rich interactive domain-containing protein 4-like)
- LOC110727836 (armadillo repeat-containing protein LFR-like)
- LOC110728119 (transcriptional corepressor LEUNIG_HOMOLOG-like)
- LOC110728178 (uncharacterized LOC110728178)
- LOC110728697 (ISWI chromatin-remodeling complex ATPase CHR17)
- LOC110730198 (ruvB-like protein 1)
- LOC110730662 (uncharacterized LOC110730662)
- LOC110731554 (ATP-dependent helicase BRM-like)
- LOC110731793 (DNA repair protein RAD5A-like)
- LOC110731794 (DDT domain-containing protein PTM-like)
- LOC110732341 (uncharacterized LOC110732341)
- LOC110732524 (ruvB-like protein 1)
- LOC110732787 (transcription initiation factor TFIID subunit 14b-like)
- LOC110732992 (SWR1-complex protein 4-like)
- LOC110733032 (uncharacterized LOC110733032)
- LOC110733103 (protein CHROMATIN REMODELING 8-like)
- LOC110734039 (ruvB-like 2)
- LOC110734285 (protein IWS1 homolog)
- LOC110734345 (protein CHROMATIN REMODELING 8-like)
- LOC110734725 (protein CHROMATIN REMODELING 4-like)
- LOC110735094 (uncharacterized LOC110735094)
- LOC110736269 (DDT domain-containing protein PTM-like)
- LOC110736611 (protein CHROMATIN REMODELING 24-like)
- LOC110737826 (ruvB-like 2)
- LOC110737988 (SWI/SNF complex subunit SWI3C-like)
- LOC110738044 (uncharacterized LOC110738044)
- LOC110738972 (INO80 complex subunit C-like)
- LOC110739231 (WD-40 repeat-containing protein MSI2-like)
- LOC110739583 (transcription initiation factor TFIID subunit 14b-like)
- LOC110740289 (DNA repair protein RAD16-like)

Chromatin organisation > DNA methylation (135):
- AUR62000894
- AUR62001087
- AUR62004786
- AUR62004809
- AUR62005079
- AUR62005407
- AUR62007144
- AUR62008111
- AUR62008112
- AUR62008186
- AUR62010106
- AUR62010399
- AUR62010423
- AUR62011150
- AUR62011279
- AUR62012099
- AUR62012311
- AUR62012890
- AUR62013337
- AUR62015121
- AUR62015755
- AUR62015826
- AUR62015915
- AUR62016578
- AUR62016778
- AUR62018462
- AUR62018868
- AUR62019205
- AUR62019504
- AUR62020708
- AUR62021310
- AUR62022197
- AUR62024755
- AUR62027114
- AUR62027342
- AUR62027880
- AUR62027954
- AUR62028009
- AUR62028010
- AUR62028152
- AUR62028886
- AUR62029563
- AUR62030995
- AUR62031278
- AUR62031902
- AUR62032218
- AUR62034119
- AUR62034122
- AUR62035868
- AUR62036102
- AUR62036134
- AUR62036148
- AUR62036230
- AUR62036713
- AUR62037477
- AUR62038832
- AUR62041286
- AUR62042514
- LOC110682302 (DNA (cytosine-5)-methyltransferase 1-like)
- LOC110682562 (protein MICRORCHIDIA 2-like)
- LOC110683686 (DNA (cytosine-5)-methyltransferase 1B-like)
- LOC110683791 (methyl-CpG-binding domain-containing protein 2-like)
- LOC110684051 (protein INVOLVED IN DE NOVO 2-like)
- LOC110684113 (methyl-CpG-binding domain-containing protein 7-like)
- LOC110684204 (RNA-directed DNA methylation 4-like)
- LOC110685867 (protein MICRORCHIDIA 2-like)
- LOC110685881 (zinc finger CCCH domain-containing protein 44)
- LOC110687061 (E3 ubiquitin-protein ligase ORTHRUS 2-like)
- LOC110687723 (protein RDM1-like)
- LOC110688412 (factor of DNA methylation 4-like)
- LOC110688476 (methyl-CpG-binding domain-containing protein 7-like)
- LOC110689259 (ATPase family AAA domain-containing protein At1g05910-like)
- LOC110692535 (histone-lysine N-methyltransferase family member SUVH2-like)
- LOC110694610 (DNA (cytosine-5)-methyltransferase DRM2-like)
- LOC110694942 (methyl-CpG-binding domain-containing protein 4-like)
- LOC110696237 (protein SAWADEE HOMEODOMAIN HOMOLOG 1-like)
- LOC110696275 (uncharacterized LOC110696275)
- LOC110698336 (DNA (cytosine-5)-methyltransferase 1A-like)
- LOC110698416 (uncharacterized LOC110698416)
- LOC110698708 (protein ANTI-SILENCING 1-like)
- LOC110699341 (SNF2 domain-containing protein CLASSY 2-like)
- LOC110699609 (DEMETER-like protein 3)
- LOC110700132 (methyl-CpG-binding domain-containing protein 4-like)
- LOC110700197 (methyl-CpG-binding domain-containing protein 4-like)
- LOC110700291 (uncharacterized LOC110700291)
- LOC110700296 (factor of DNA methylation 1-like)
- LOC110700370 (protein MICRORCHIDIA 6-like)
- LOC110700371 (protein MICRORCHIDIA 6-like)
- LOC110700419 (RNA-dependent RNA polymerase 2-like)
- LOC110701382 (protein SUPPRESSOR OF GENE SILENCING 3-like)
- LOC110701384 (protein SUPPRESSOR OF GENE SILENCING 3 homolog)
- LOC110701953 (protein argonaute 16-like)
- LOC110703297 (protein ANTI-SILENCING 1-like)
- LOC110705542 (protein SAWADEE HOMEODOMAIN HOMOLOG 1-like)
- LOC110709404 (protein ROS1-like)
- LOC110710102 (MORC family CW-type zinc finger protein 3-like)
- LOC110710193 (methyl-CpG-binding domain-containing protein 2-like)
- LOC110710370 (uncharacterized LOC110710370)
- LOC110711722 (protein argonaute 4-like)
- LOC110711723 (protein argonaute 4-like)
- LOC110713130 (transcriptional activator DEMETER-like)
- LOC110713379 (methyl-CpG-binding domain-containing protein 4-like)
- LOC110713937 (protein MICRORCHIDIA 7-like)
- LOC110714866 (protein argonaute 4-like)
- LOC110714884 (protein argonaute 4-like)
- LOC110715312 (protein INVOLVED IN DE NOVO 2-like)
- LOC110717040 (protein ANTI-SILENCING 1-like)
- LOC110718120 (DNA (cytosine-5)-methyltransferase CMT3-like)
- LOC110718203 (ATPase family AAA domain-containing protein At1g05910-like)
- LOC110720746 (ribonuclease 3-like protein 2)
- LOC110720927 (ribonuclease 3-like protein 2)
- LOC110720976 (uncharacterized LOC110720976)
- LOC110721668 (endoribonuclease Dicer homolog 3-like)
- LOC110726859 (DNA (cytosine-5)-methyltransferase CMT2-like)
- LOC110727427 (factor of DNA methylation 1-like)
- LOC110727545 (paraspeckle component 1-like)
- LOC110727549 (factor of DNA methylation 1-like)
- LOC110727614 (protein MICRORCHIDIA 6-like)
- LOC110727615 (protein MICRORCHIDIA 6-like)
- LOC110727617 (protein MICRORCHIDIA 6-like)
- LOC110727720 (protein RDM1-like)
- LOC110729387 (protein ROS1-like)
- LOC110730088 (DNA (cytosine-5)-methyltransferase CMT3-like)
- LOC110730667 (DNA (cytosine-5)-methyltransferase DRM2-like)
- LOC110732631 (DNA (cytosine-5)-methyltransferase CMT2-like)
- LOC110733042 (probable glutamyl endopeptidase, chloroplastic)
- LOC110734590 (paraspeckle component 1-like)
- LOC110735098 (DNA (cytosine-5)-methyltransferase DRM2-like)
- LOC110736124 (DNA (cytosine-5)-methyltransferase CMT3-like)
- LOC110736708 (protein SUPPRESSOR OF GENE SILENCING 3-like)
- LOC110737713 (uncharacterized LOC110737713)
- LOC110737755 (uncharacterized LOC110737755)
- LOC110738115 (transcriptional activator DEMETER-like)
- LOC110739837 (protein CHROMATIN REMODELING 35-like)
- LOC110740323 (protein argonaute 4B-like)

Chromatin organisation > organelle machinery (7):
AUR62005459, AUR62029339, AUR62038273, LOC110682382, LOC110706110, LOC110712375, LOC110728538
